L-tryptophan biosynthesis

Organism: Micromonas pusilla CCMP1545
Source: MpusillaCyc enzyme list, placed on PMN pathways by enzyme name (computationally predicted pathway/genome database)

Identifier: TRPSYN-PWY
Pathway class: L-tryptophan Biosynthesis
Linked pathways: L-serine -> L-serine biosynthesis I; L-glutamine -> L-glutamine biosynthesis I; 5-phospho-α-D-ribose 1-diphosphate -> PRPP biosynthesis
Evidence in the reference record: experimental

Summary (from the reference record of this pathway):
Tryptophan is an essential amino acid. It is synthesized by plants and microbes. The tryptophan biosynthesis pathway in plants is essentially the same as it occurs in microbes[PMID 7640526]. The primary role of the pathway in microbes is to supply tryptophan for protein biosynthesis. In contrast, plants also use the pathway to provide precursors for the synthesis of plant hormone auxin and plant secondary metabolites including glucosinolates and alkaloids. Like its counterpart in microbes, the plant enzyme, anthranilate synthase, catalyzing the first step of the pathway is feed-back regulated by the end product tryptophan[PMID 7972519]. Interestingly, naturally occurring feedback-insensitive anthranilate synthase has been reported in a few plants[PMID 9625706, 16989878]. Expression of the Arabidopsis anthranilate synthase genes is induced by wounding and pathogen infection[PMID 8400875]. The pathway occurs in the chloroplast[PMID 7890741].

Reaction steps:
1. chorismate + L-glutamine => H+ + anthranilate + L-glutamate + pyruvate (EC 4.1.3.27; ANTHRANSYN-RXN)
   enzyme: anthranilate synthase, encoded by PG.4_292, GW1.18.289.1
2. anthranilate + 5-phospho-α-D-ribose 1-diphosphate => N-(5-phosphoribosyl)-anthranilate + diphosphate (EC 2.4.2.18; PRTRANS-RXN)
   enzyme: anthranilate phosphoribosyl transferase, encoded by PM.6_67
3. N-(5-phosphoribosyl)-anthranilate => 1-(2-carboxyphenylamino)-1-deoxy-D-ribulose 5-phosphate (EC 5.3.1.24; PRAISOM-RXN)
   enzyme: phosphoribosylanthranilate isomerase, gene not recorded
4. H+ + 1-(2-carboxyphenylamino)-1-deoxy-D-ribulose 5-phosphate => (1S,2R)-1-C-(indol-3-yl)glycerol 3-phosphate + CO2 + H2O (EC 4.1.1.48; IGPSYN-RXN)
   enzyme: indole-3-glycerol phosphate synthase, encoded by GENEWISE1PLUS.C_11_T10056
5. (1S,2R)-1-C-(indol-3-yl)glycerol 3-phosphate => indole + D-glyceraldehyde 3-phosphate (EC 4.1.2.8; RXN0-2381)
   enzyme: indoleglycerol phosphate aldolase, encoded by PM.C_40273, MICPUC2.GENEWISE1PLUS.C_110076
6. L-serine + indole => L-tryptophan + H2O (EC 4.2.1.122; RXN0-2382)
   enzyme: tryptophan synthase, encoded by PM.C_40273

Genes (6): PG.4_292, GW1.18.289.1, PM.6_67, GENEWISE1PLUS.C_11_T10056, PM.C_40273, MICPUC2.GENEWISE1PLUS.C_110076
